Gluconeogenesis in Fodinibius salinus

Class: Carbohydrate biosynthesis. Proteins placed by automatic annotation (unreviewed entries).

Member: pyruvate, water dikinase (EC 2.7.9.2). Genes: LX73_0269 (A0A5D3YLD6)
  pyruvate + ATP + H2O = phosphoenolpyruvate + AMP + phosphate + 2 H(+) [RHEA:11364]
Member: triose-phosphate isomerase (EC 5.3.1.1). Genes: tpiA (LX73_0593, A0A5D3YMB8)
  D-glyceraldehyde 3-phosphate = dihydroxyacetone phosphate [RHEA:18585]
Member: phosphoenolpyruvate carboxykinase (ATP) (EC 4.1.1.49). Genes: pckA (LX73_0604, A0A5D3YMD0)
  oxaloacetate + ATP = phosphoenolpyruvate + ADP + CO2 [RHEA:18617]
